Photosystem II in Dolichospermum flos-aquae CCAP 1403 13F

Genome GCF_012516395.1 (Cyanobacteriota); 24 of 26 orthologous groups present.

- PsbA, Photosystem II reaction center D1, PsbA (COG5716): HGD76_RS07265 (WP_015080309.1, 351 aa), HGD76_RS11120 (WP_015078361.1, 360 aa), HGD76_RS12650 (WP_168695998.1, 360 aa)
- PsbB, Photosystem II reaction center chlorophyll a-binding protein CP47, PsbB (COG5717): HGD76_RS24335 (WP_168697295.1, 508 aa)
- PsbC, Photosystem II reaction center chlorophyll a-binding protein CP43, PsbC (COG5718): HGD76_RS13620 (WP_168696112.1, 460 aa)
- PsbE, Photosystem II cytochrome b559 alpha subunit, PsbE (COG5720): HGD76_RS17450 (WP_015081483.1, 82 aa)
- PsbF, Photosystem II cytochrome b559 beta chain, PsbF (COG5721): HGD76_RS17445 (WP_010997987.1, 45 aa)
- PsbH, Photosystem II reaction center 10 kDa phosphoprotein, PsbH (COG5722): HGD76_RS00160 (WP_015078233.1, 67 aa)
- PsbI, Photosystem II reaction center protein I, PsbI, oxygen-evolving center (COG5723): HGD76_RS24360 (WP_083881405.1, 38 aa)
- PsbJ, Photosystem II reaction center protein J, PsbJ (COG5724): HGD76_RS17435 (WP_015081481.1, 39 aa)
- PsbL, Photosystem II reaction center protein L, PsbL (COG5726): HGD76_RS17440 (WP_015081482.1, 39 aa)
- PsbM, Photosystem II reaction center protein M, PsbM (COG5727): HGD76_RS12930 (WP_015079946.1, 34 aa)
- PsbN, Photosystem II reaction center protein N, PsbN (COG5728): HGD76_RS21365 (WP_015083402.1, 45 aa)
- PsbO, Photosystem II reaction center Mn-stabilizing protein, PsbO (COG5729): HGD76_RS17405 (WP_015081475.1, 276 aa)
- PsbP, Photosystem II reaction center protein P, PsbP (COG5730): HGD76_RS15155 (WP_168696279.1, 181 aa)
- PsbT, Photosystem II reaction center protein T, PsbT/Ycf8 (COG5731): HGD76_RS24340 (WP_015083195.1, 34 aa)
- PsbW, Photosystem II reaction center protein W, PsbW/Psb28/Ycf79 (COG5732): HGD76_RS07410 (WP_015081114.1, 111 aa)
- PsbX, Photosystem II reaction center protein X, PsbX (COG5733): HGD76_RS15615 (WP_015081410.1, 39 aa)
- PsbY, Photosystem II reaction center protein Y, PsbY (COG5734): HGD76_RS10810 (WP_148761662.1, 41 aa)
- PsbZ, Photosystem II reaction center protein Z, PsbZ/Ycf9 (COG5735): HGD76_RS06725 (WP_168695307.1, 62 aa)
- Psb27, Photosystem II reaction center 11 kD protein, Psb27 (COG5736): HGD76_RS10445 (WP_015079341.1, 135 aa)
- PsbU, Photosystem II 12 kDa extrinsic protein PsbU (COG5737): HGD76_RS16120 (WP_015081139.1, 142 aa)
- PsbV, Photosystem II cytochrome c550, PsbV (COG5738): HGD76_RS11740 (WP_148761718.1, 163 aa)
- PsbQ, Photosystem II oxygen-evolving enhancer PsbQ/CyanoQ (COG5739): HGD76_RS03330 (WP_168694962.1, 150 aa)
- THF1, Photosystem II biogenesis protein Psb29 (thylakoid formation protein THF1) (COG5740): HGD76_RS10360 (WP_148761878.1, 223 aa)
- Ycf12, Photosystem II subunit Psb30 (=Ycf12) (COG5741): HGD76_RS14200 (WP_028084264.1, 39 aa)
Not found in this genome: PsbD (COG5719), PsbK (COG5725)
